Organism: Streptomyces argyrophylli. Proteins placed by automatic annotation (unreviewed entries).

Member: apolipoprotein N-acyltransferase (EC 2.3.1.269). Genes: lnt (HKX69_29570, A0A6M4PR82), lnt (HKX69_31075, A0A6M4PRY3)
  N-terminal S-1,2-diacyl-sn-glyceryl-L-cysteinyl-[lipoprotein] + a glycerophospholipid = N-acyl-S-1,2-diacyl-sn-glyceryl-L-cysteinyl-[lipoprotein] + a 2-acyl-sn-glycero-3-phospholipid + H(+) [RHEA:48228]

Pathway: lipoprotein biosynthesis (N-acyl transfer) (protein modification) in Streptomyces argyrophylli.
